Pathway: Lipoic acid metabolism - Parasphingopyxis sp. CP4
KEGG pathway parp00785
Organism: Parasphingopyxis sp. CP4 (Prokaryotes > Bacteria > Alphaproteobacteria > Parasphingopyxis)
The steps and any description are KEGG's general ones. This genome's genes are matched to them by orthology.
Only part of this genome's gene assignments is listed here.
Class: Metabolism > Metabolism of cofactors and vitamins

Pyruvate oxidation, pyruvate => acetyl-CoA (module M00307, complete in this genome):
1) Pyruvate + Thiamin diphosphate => 2-(alpha-Hydroxyethyl)thiamine diphosphate. Pyruvate + Thiamin diphosphate <=> 2-(alpha-Hydroxyethyl)thiamine diphosphate + CO2 (R00014, EC 1.2.4.1). Catalysed by pyruvate dehydrogenase E1 component subunit alpha: pdhA (HFP51_04665); pyruvate dehydrogenase E1 component subunit beta: HFP51_04660.
2) 2-(alpha-Hydroxyethyl)thiamine diphosphate + Enzyme N6-(lipoyl)lysine <=> [Dihydrolipoyllysine-residue acetyltransferase] S-acetyldihydrolipoyllysine + Thiamin diphosphate (R03270, EC 1.2.4.1). Catalysed by pyruvate dehydrogenase E1 component subunit alpha: pdhA; pyruvate dehydrogenase E1 component subunit beta: HFP51_04660.
3) [Dihydrolipoyllysine-residue acetyltransferase] S-acetyldihydrolipoyllysine => Acetyl-CoA + Enzyme N6-(dihydrolipoyl)lysine. Acetyl-CoA + Enzyme N6-(dihydrolipoyl)lysine <=> CoA + [Dihydrolipoyllysine-residue acetyltransferase] S-acetyldihydrolipoyllysine (R02569, EC 2.3.1.12). Catalysed by pyruvate dehydrogenase E2 component (dihydrolipoyllysine-residue acetyltransferase): HFP51_14160.
- Alternative to steps 1-3: Pyruvate => Acetyl-CoA. Pyruvate + CoA + NAD+ <=> Acetyl-CoA + CO2 + NADH + H+ (R00209, EC 1.2.1.104). Catalysed by pyruvate dehydrogenase E1 component subunit alpha: pdhA; pyruvate dehydrogenase E1 component subunit beta: HFP51_04660; dihydrolipoyl dehydrogenase: lpdA (HFP51_08355), lpdA (HFP51_14170); pyruvate dehydrogenase E2 component (dihydrolipoyllysine-residue acetyltransferase): HFP51_14160.
4) Enzyme N6-(dihydrolipoyl)lysine <=> Enzyme N6-(lipoyl)lysine. Enzyme N6-(dihydrolipoyl)lysine + NAD+ <=> Enzyme N6-(lipoyl)lysine + NADH + H+ (R07618, EC 1.8.1.4). Catalysed by dihydrolipoyl dehydrogenase: lpdA.

Lipoic acid biosynthesis, plants and bacteria, octanoyl-ACP => dihydrolipoyl-E2/H (module M00881, complete in this genome):
1) Octanoyl-[acp] => [Lipoyl-carrier protein E2]-N6-octanoyl-L-lysine. Octanoyl-[acp] + Lipoyl-carrier protein E2 <=> [Lipoyl-carrier protein E2]-N6-octanoyl-L-lysine + Acyl-carrier protein (R12427, EC 2.3.1.181). Catalysed by lipoyl(octanoyl) transferase: lipB (HFP51_06240).
2) [Lipoyl-carrier protein E2]-N6-octanoyl-L-lysine => Enzyme N6-(dihydrolipoyl)lysine. [Lipoyl-carrier protein E2]-N6-octanoyl-L-lysine + [Fe-S] cluster scaffold protein carrying a [4Fe-4S]2+ cluster + 2 S-Adenosyl-L-methionine + 2 Reduced [2Fe-2S] ferredoxin + 8 H+ <=> Enzyme N6-(dihydrolipoyl)lysine + [Fe-S] cluster scaffold protein + 2 Hydrogen sulfide + 4 Fe2+ + 2 L-Methionine + 2 5'-Deoxyadenosine + 2 Oxidized [2Fe-2S] ferredoxin (R12423, EC 2.8.1.8). Catalysed by lipoyl synthase: lipA (HFP51_04500).
3) From the substrate of step 1: Octanoyl-[acp] => [Glycine cleavage system H]-N6-octanoyl-L-lysine. Octanoyl-[acp] + Glycine cleavage system H <=> [Glycine cleavage system H]-N6-octanoyl-L-lysine + Acyl-carrier protein (R12428, EC 2.3.1.181). Catalysed by lipoyl(octanoyl) transferase: lipB.
4) [Glycine cleavage system H]-N6-octanoyl-L-lysine => Dihydrolipoylprotein. [Glycine cleavage system H]-N6-octanoyl-L-lysine + [Fe-S] cluster scaffold protein carrying a [4Fe-4S]2+ cluster + 2 S-Adenosyl-L-methionine + 2 Reduced [2Fe-2S] ferredoxin + 8 H+ <=> Dihydrolipoylprotein + [Fe-S] cluster scaffold protein + 2 Hydrogen sulfide + 4 Fe2+ + 2 L-Methionine + 2 5'-Deoxyadenosine + 2 Oxidized [2Fe-2S] ferredoxin (R12424, EC 2.8.1.8). Catalysed by lipoyl synthase: lipA.

Glycine cleavage system (module M00621, complete in this genome):
1) Glycine + Lipoylprotein <=> [Protein]-S8-aminomethyldihydrolipoyllysine + CO2 (R03425, EC 1.4.4.2). Catalysed by glycine cleavage system P protein (glycine dehydrogenase) subunit 1: HFP51_06040; glycine cleavage system P protein (glycine dehydrogenase) subunit 2: HFP51_06035.
2) [Protein]-S8-aminomethyldihydrolipoyllysine + Tetrahydrofolate <=> Dihydrolipoylprotein + 5,10-Methylenetetrahydrofolate + Ammonia (R04125, EC 2.1.2.10). Catalysed by glycine cleavage system T protein (aminomethyltransferase): gcvT (HFP51_06050).
3) Dihydrolipoylprotein <=> Lipoylprotein. Dihydrolipoylprotein + NAD+ <=> Lipoylprotein + NADH + H+ (R03815, EC 1.8.1.4). Catalysed by dihydrolipoyl dehydrogenase: lpdA.
4) From the substrate of step 2: Glycine + Tetrahydrofolate => Ammonia + 5,10-Methylenetetrahydrofolate. Glycine + Tetrahydrofolate + NAD+ <=> 5,10-Methylenetetrahydrofolate + Ammonia + CO2 + NADH + H+ (R01221, EC 1.4.1.27). Catalysed by glycine cleavage system P protein (glycine dehydrogenase) subunit 1: HFP51_06040; glycine cleavage system P protein (glycine dehydrogenase) subunit 2: HFP51_06035; dihydrolipoyl dehydrogenase: lpdA; glycine cleavage system T protein (aminomethyltransferase): gcvT; glycine cleavage system H protein: gcvH (HFP51_06045).

Further reactions:
- Links Enzyme N6-(dihydrolipoyl)lysine + 2-Methylpropanoyl-CoA and [Dihydrolipoyllysine-residue (2-methylpropanoyl)transferase] S-(2-methylpropanoyl)dihydrolipoyllysine. 2-Methylpropanoyl-CoA + Enzyme N6-(dihydrolipoyl)lysine <=> CoA + [Dihydrolipoyllysine-residue (2-methylpropanoyl)transferase] S-(2-methylpropanoyl)dihydrolipoyllysine (R02662, EC 2.3.1.168). Catalysed by 2-oxoisovalerate dehydrogenase E2 component (dihydrolipoyl transacylase): HFP51_00575.
- Links Enzyme N6-(dihydrolipoyl)lysine + (S)-2-Methylbutanoyl-CoA and [Dihydrolipoyllysine-residue (2-methylpropanoyl)transferase] S-(2-methylbutanoyl)dihydrolipoyllysine. (S)-2-Methylbutanoyl-CoA + Enzyme N6-(dihydrolipoyl)lysine <=> CoA + [Dihydrolipoyllysine-residue (2-methylpropanoyl)transferase] S-(2-methylbutanoyl)dihydrolipoyllysine (R03174, EC 2.3.1.168). Catalysed by 2-oxoisovalerate dehydrogenase E2 component (dihydrolipoyl transacylase): HFP51_00575.
- Links Enzyme N6-(dihydrolipoyl)lysine + 3-Methylbutanoyl-CoA and [Dihydrolipoyllysine-residue (2-methylpropanoyl)transferase] S-(3-methylbutanoyl)dihydrolipoyllysine. 3-Methylbutanoyl-CoA + Enzyme N6-(dihydrolipoyl)lysine <=> CoA + [Dihydrolipoyllysine-residue (2-methylpropanoyl)transferase] S-(3-methylbutanoyl)dihydrolipoyllysine (R04097, EC 2.3.1.168). Catalysed by 2-oxoisovalerate dehydrogenase E2 component (dihydrolipoyl transacylase): HFP51_00575.
- 2-Oxoglutarate + Thiamin diphosphate => 3-Carboxy-1-hydroxypropyl-ThPP. 2-Oxoglutarate + Thiamin diphosphate <=> 3-Carboxy-1-hydroxypropyl-ThPP + CO2 (R00621, EC 1.2.4.2). Catalysed by 2-oxoglutarate dehydrogenase E1 component: HFP51_08370.
- 3-Carboxy-1-hydroxypropyl-ThPP + Enzyme N6-(lipoyl)lysine <=> [Dihydrolipoyllysine-residue succinyltransferase] S-succinyldihydrolipoyllysine + Thiamin diphosphate (R03316, EC 1.2.4.2). Catalysed by 2-oxoglutarate dehydrogenase E1 component: HFP51_08370.
- Links Thiamin diphosphate + 3-Methyl-2-oxobutanoic acid and 2-Methyl-1-hydroxypropyl-ThPP. 3-Methyl-2-oxobutanoic acid + Thiamin diphosphate <=> 2-Methyl-1-hydroxypropyl-ThPP + CO2 (R07599, EC 1.2.4.4). Catalysed by 2-oxoisovalerate dehydrogenase E1 component subunit alpha: HFP51_00565; 2-oxoisovalerate dehydrogenase E1 component subunit beta: HFP51_00570.
- Links 2-Methyl-1-hydroxypropyl-ThPP + Enzyme N6-(lipoyl)lysine and Thiamin diphosphate + [Dihydrolipoyllysine-residue (2-methylpropanoyl)transferase] S-(2-methylpropanoyl)dihydrolipoyllysine. 2-Methyl-1-hydroxypropyl-ThPP + Enzyme N6-(lipoyl)lysine <=> [Dihydrolipoyllysine-residue (2-methylpropanoyl)transferase] S-(2-methylpropanoyl)dihydrolipoyllysine + Thiamin diphosphate (R07600, EC 1.2.4.4). Catalysed by 2-oxoisovalerate dehydrogenase E1 component subunit alpha: HFP51_00565; 2-oxoisovalerate dehydrogenase E1 component subunit beta: HFP51_00570.
- Links Thiamin diphosphate + 4-Methyl-2-oxopentanoate and 3-Methyl-1-hydroxybutyl-ThPP. 4-Methyl-2-oxopentanoate + Thiamin diphosphate <=> 3-Methyl-1-hydroxybutyl-ThPP + CO2 (R07601, EC 1.2.4.4). Catalysed by 2-oxoisovalerate dehydrogenase E1 component subunit alpha: HFP51_00565; 2-oxoisovalerate dehydrogenase E1 component subunit beta: HFP51_00570.
- Links 3-Methyl-1-hydroxybutyl-ThPP + Enzyme N6-(lipoyl)lysine and Thiamin diphosphate + [Dihydrolipoyllysine-residue (2-methylpropanoyl)transferase] S-(3-methylbutanoyl)dihydrolipoyllysine. 3-Methyl-1-hydroxybutyl-ThPP + Enzyme N6-(lipoyl)lysine <=> [Dihydrolipoyllysine-residue (2-methylpropanoyl)transferase] S-(3-methylbutanoyl)dihydrolipoyllysine + Thiamin diphosphate (R07602, EC 1.2.4.4). Catalysed by 2-oxoisovalerate dehydrogenase E1 component subunit alpha: HFP51_00565; 2-oxoisovalerate dehydrogenase E1 component subunit beta: HFP51_00570.
- Links Thiamin diphosphate + (S)-3-Methyl-2-oxopentanoic acid and 2-Methyl-1-hydroxybutyl-ThPP. (S)-3-Methyl-2-oxopentanoic acid + Thiamin diphosphate <=> 2-Methyl-1-hydroxybutyl-ThPP + CO2 (R07603, EC 1.2.4.4). Catalysed by 2-oxoisovalerate dehydrogenase E1 component subunit alpha: HFP51_00565; 2-oxoisovalerate dehydrogenase E1 component subunit beta: HFP51_00570.
- Links 2-Methyl-1-hydroxybutyl-ThPP + Enzyme N6-(lipoyl)lysine and Thiamin diphosphate + [Dihydrolipoyllysine-residue (2-methylpropanoyl)transferase] S-(2-methylbutanoyl)dihydrolipoyllysine. 2-Methyl-1-hydroxybutyl-ThPP + Enzyme N6-(lipoyl)lysine <=> [Dihydrolipoyllysine-residue (2-methylpropanoyl)transferase] S-(2-methylbutanoyl)dihydrolipoyllysine + Thiamin diphosphate (R07604, EC 1.2.4.4). Catalysed by 2-oxoisovalerate dehydrogenase E1 component subunit alpha: HFP51_00565; 2-oxoisovalerate dehydrogenase E1 component subunit beta: HFP51_00570.
- [Dihydrolipoyllysine-residue succinyltransferase] S-glutaryldihydrolipoyllysine => Enzyme N6-(dihydrolipoyl)lysine + Glutaryl-CoA. Glutaryl-CoA + Enzyme N6-(dihydrolipoyl)lysine <=> CoA + [Dihydrolipoyllysine-residue succinyltransferase] S-glutaryldihydrolipoyllysine (R02571, EC 2.3.1.61). Catalysed by 2-oxoglutarate dehydrogenase E2 component (dihydrolipoamide succinyltransferase): odhB (HFP51_08365).
- [Dihydrolipoyllysine-residue succinyltransferase] S-succinyldihydrolipoyllysine => Succinyl-CoA + Enzyme N6-(dihydrolipoyl)lysine. Succinyl-CoA + Enzyme N6-(dihydrolipoyl)lysine <=> CoA + [Dihydrolipoyllysine-residue succinyltransferase] S-succinyldihydrolipoyllysine (R02570, EC 2.3.1.61). Catalysed by 2-oxoglutarate dehydrogenase E2 component (dihydrolipoamide succinyltransferase): odhB.

Modules complete in this genome:
- Glycine cleavage system (M00621)
- Pyruvate oxidation, pyruvate => acetyl-CoA (M00307)
- Lipoic acid biosynthesis, plants and bacteria, octanoyl-ACP => dihydrolipoyl-E2/H (M00881)
